Organism: Haliscomenobacter hydrossis DSM 1100, genome GCF_000212735.1 (Bacteroidota); 9 of 12 orthologous groups of one pathway present.

- ModA, ABC-type molybdate transport system, periplasmic component (COG0725): HALHY_RS09180 (WP_044233586.1, 243 aa)
- ModB, ABC-type molybdate transport system, permease component (COG4149): HALHY_RS15405 (WP_013765465.1, 224 aa)
- MoaA, GTP 3',8-cyclase MoaA (COG2896; EC 4.1.99.22): HALHY_RS09910 (WP_044233607.1, 329 aa)
  GTP + AH2 + S-adenosyl-L-methionine = (8S)-3',8-cyclo-7,8-dihydroguanosine 5'-triphosphate + 5'-deoxyadenosine + L-methionine + A + H(+)
- MoaC, Molybdenum cofactor biosynthesis enzyme MoaC (COG0315; EC 4.6.1.17): HALHY_RS09900 (WP_013764412.1, 158 aa)
  (8S)-3',8-cyclo-7,8-dihydroguanosine 5'-triphosphate = cyclic pyranopterin phosphate + diphosphate
- MoaE, Molybdopterin synthase catalytic subunit MoaE (COG0314; EC 2.8.1.12): HALHY_RS20365 (WP_013766442.1, 138 aa)
  2 [molybdopterin-synthase sulfur-carrier protein]-C-terminal-Gly-aminoethanethioate + cyclic pyranopterin phosphate + H2O = molybdopterin + 2 [molybdopterin-synthase sulfur-carrier protein]-C-terminal Gly-Gly + 2 H(+)
- MoaD, Molybdopterin synthase sulfur carrier subunit MoaD (COG1977; EC 2.8.1.12): HALHY_RS10690 (WP_013764562.1, 80 aa)
  2 [molybdopterin-synthase sulfur-carrier protein]-C-terminal-Gly-aminoethanethioate + cyclic pyranopterin phosphate + H2O = molybdopterin + 2 [molybdopterin-synthase sulfur-carrier protein]-C-terminal Gly-Gly + 2 H(+)
- MobA, Molybdopterin-guanine dinucleotide biosynthesis protein A (COG0746; EC 2.7.7.77): HALHY_RS36365 (WP_013765755.1, 386 aa)
  Mo-molybdopterin + GTP + H(+) = Mo-molybdopterin guanine dinucleotide + diphosphate
- ThiF, Molybdopterin biosynthesis adenylyltransferase (COG0476; EC 2.7.7.80): HALHY_RS30200 (WP_013768381.1, 371 aa)
  [molybdopterin-synthase sulfur-carrier protein]-C-terminal Gly-Gly + ATP + H(+) = [molybdopterin-synthase sulfur-carrier protein]-C-terminal Gly-Gly-AMP + diphosphate
- MoeA, Molybdopterin Mo-transferase (COG0303; EC 2.10.1.1): HALHY_RS31875 (WP_013768703.1, 399 aa)
  adenylyl-molybdopterin + molybdate = Mo-molybdopterin + AMP + H(+)
Not found in this genome: ModC (COG4148), MobB (COG1763), MoaB (COG0521)

Pathway or system: Molybdopterin biosynthesis.
